Organism: Brassica oleracea var. capitata
Source: Boleracea_capitataCyc enzyme list, placed on PMN pathways by enzyme name (computationally predicted pathway/genome database)

Reactions in order:
1. citrate + coenzyme A + ATP => oxaloacetate + acetyl-CoA + phosphate + ADP (EC 2.3.3.8)
   enzyme: ATP-citrate synthase, encoded by Bol022124, Bol022028, Bol027841, Bol014347, Bol032355, Bol033046

Genes (6): Bol022124, Bol022028, Bol027841, Bol014347, Bol032355, Bol033046

This is the pathway acetyl-CoA biosynthesis III (from citrate)

Identifier: PWY-5172
Pathway class: Acetyl-CoA Biosynthesis
Part of: superpathway of acetyl-CoA biosynthesis
Evidence in the reference record: computational

Summary (from the reference record of this pathway):
Acetyl-CoA is a central metabolite that plays important roles in many aspects of metabolism. In plants, like in animals, mitochondrial acetyl-CoA feeds into the TCA cycle for the generation of energy and reducing power. In the plastid, acetyl-CoA serves as a substrate for de novo fatty acid biosynthesis. In the plant cell cytosol, acetyl-CoA, its derivative malonyl-CoA to be precise, is a precursor for the synthesis of very long chain fatty acids and many secondary metabolites including flavonoids and terpenoids. The distinct pools of acetyl-CoA are generated via different biosynthetic routes in plants. The mitochondrial and plastid acetyl-CoA pools are derived from pyruvate by pyruvate dehydrogenase complex (see pathway pyruvate decarboxylation to acetyl CoA), whereas, the cytosolic pool is derived from citrate and ATP, catalyzed by ATP-citrate lyase. Besides plants, the pathway for acetyl-CoA biosynthesis from cirate, illustrated here, also occurs in vertebrates. In vertebrates, de novo fatty acid biosynthesis and cholesterol genesis are cytosolic processes. The acetyl-CoA synthesized from citrate in the cytosol feeds into these processes.
